# Sulfur metabolism - Candidatus Nitricoxidivorans perseverans
KEGG pathway npv00920
Organism: Candidatus Nitricoxidivorans perseverans (Prokaryotes > Bacteria > Betaproteobacteria > Nitricoxidivorans)
Genes are placed on KEGG's reference pathway by orthology. The organism may not use every step.
Class: Metabolism > Energy metabolism

Dissimilatory sulfate reduction, sulfate => H2S (module M00596, complete in this genome)
1) Sulfate <=> Adenylyl sulfate. ATP + Sulfate <=> Diphosphate + Adenylyl sulfate (R00529, EC 2.7.7.4). Catalysed by sulfate adenylyltransferase: OHM77_02120, sat (OHM77_12495).
2) Adenylyl sulfate <=> Sulfite. AMP + Sulfite + FAD <=> Adenylyl sulfate + FADH2 (R08553, EC 1.8.99.2). Catalysed by adenylylsulfate reductase, subunit A: aprA (OHM77_12505); adenylylsulfate reductase, subunit B: aprB (OHM77_12500).
3) Sulfite <=> Protein-trisulfide. Protein-trisulfide + NAD+ + 3 H2O <=> Protein dithiol + Sulfite + NADH + H+ (R00861, EC 1.8.1.22). Catalysed by dissimilatory sulfite reductase alpha subunit: dsrA (OHM77_04455); dissimilatory sulfite reductase beta subunit: dsrB (OHM77_04460); dissimilatory sulfite reductase flavoprotein subunit: OHM77_04495.
4) Protein-trisulfide <=> Hydrogen sulfide. Hydrogen sulfide + Protein dithiol + 2 p-Benzoquinone <=> Protein-trisulfide + 2 Hydroquinone (R13227, EC 1.8.5.10). Catalysed by [DsrC]-trisulfide reductase subunit M: OHM77_04485; [DsrC]-trisulfide reductase subunit K: OHM77_04490; [DsrC]-trisulfide reductase subunit J: OHM77_04500; [DsrC]-trisulfide reductase subunit O: OHM77_04505; [DsrC]-trisulfide reductase subunit P: nrfD (OHM77_04510).

Further reactions
* 3'-Phosphoadenylyl sulfate => Sulfite. Thioredoxin + 3'-Phosphoadenylyl sulfate <=> Thioredoxin disulfide + Sulfite + Adenosine 3',5'-bisphosphate (R02021, EC 1.8.4.8). Catalysed by phosphoadenosine phosphosulfate reductase: OHM77_03545.
* Sulfite <=> Hydrogen sulfide. Hydrogen sulfide + 3 NADP+ + 3 H2O <=> Sulfite + 3 NADPH + 3 H+ (R00858, EC 1.8.1.2). Catalysed by sulfite reductase (NADPH) hemoprotein beta-component: OHM77_03540.
* L-Serine => O-Acetyl-L-serine. L-Serine + Acetyl-CoA <=> O-Acetyl-L-serine + CoA (R00586, EC 2.3.1.30). Catalysed by serine O-acetyltransferase: cysE (OHM77_04155).
* Thiosulfate => Sulfate. Thiosulfate + 5 H2O + 8 Ferricytochrome c <=> 2 Sulfate + 8 Ferrocytochrome c + 10 H+ (R10151). Catalysed by sulfur-oxidizing protein SoxY: soxY (OHM77_12480); sulfur-oxidizing protein SoxZ: soxZ (OHM77_12475).
* Hydrogen sulfide => Sulfur. Hydrogen sulfide + 2 Ferricytochrome c <=> Sulfur + 2 Ferrocytochrome c + 2 H+ (R09499, EC 1.8.2.3). Catalysed by sulfide dehydrogenase [flavocytochrome c] flavoprotein chain: OHM77_05740, OHM77_09675; cytochrome subunit of sulfide dehydrogenase: OHM77_05735.
* O-Succinyl-L-homoserine + Hydrogen sulfide => Succinate + L-Homocysteine. O-Succinyl-L-homoserine + Hydrogen sulfide <=> L-Homocysteine + Succinate (R01288, EC 2.5.1.-). Catalysed by O-succinylhomoserine sulfhydrylase: OHM77_04790.
* Hydrogen sulfide => Polysulfide. n Hydrogen sulfide + n Quinone <=> Polysulfide + n Hydroquinone (R10152, EC 1.8.5.4). Catalysed by sulfide:quinone oxidoreductase: OHM77_03620, OHM77_09650.
* Sulfite => Sulfate. Sulfite + Quinone + H2O <=> Sulfate + Hydroquinone (R11487, EC 1.8.5.6). Catalysed by sulfite dehydrogenase (quinone) subunit SoeA: OHM77_12545; sulfite dehydrogenase (quinone) subunit SoeB: OHM77_12550; sulfite dehydrogenase (quinone) subunit SoeC: OHM77_12555.
* Thiosulfate => Sulfite. Thiosulfate + Cyanide ion <=> Sulfite + Thiocyanate (R01931, EC 2.8.1.1). Catalysed by thiosulfate/3-mercaptopyruvate sulfurtransferase: OHM77_12750.
* Thiosulfate <=> Hydrogen sulfide + Sulfite. Thiosulfate + Menaquinol <=> Sulfite + Hydrogen sulfide + Menaquinone (R10149, EC 1.8.5.5). Catalysed by thiosulfate reductase / polysulfide reductase chain A: OHM77_03730.
* L-Homoserine => O-Succinyl-L-homoserine. Succinyl-CoA + L-Homoserine <=> CoA + O-Succinyl-L-homoserine (R01777, EC 2.3.1.46). Catalysed by homoserine O-acetyltransferase/O-succinyltransferase: OHM77_08440.
* Trithionate + HO- + NAD+ + 2 H2O <=> 3 HSO3- + NADH + H+ (R00295, EC 1.8.1.22). Catalysed by dissimilatory sulfite reductase alpha subunit: dsrA; dissimilatory sulfite reductase beta subunit: dsrB; dissimilatory sulfite reductase flavoprotein subunit: OHM77_04495.

Modules complete in this genome
* Dissimilatory sulfate reduction, sulfate => H2S (M00596)
* Sulfide oxidation, sulfide => sulfur (M00985)
